One subsystem of EMBL GEMs Acetohalobium arabaticum DSM 5501, a genome-scale metabolic model of Acetohalobium arabaticum DSM 5501: 3 reactions and 3 genes.
The model file names no subsystems; reactions are grouped by the subsystem or pathway that their identifiers have in BiGG, VMH, KEGG or MetaCyc, so a group may be only a fragment of its pathway.

- D-Fructose 1-phosphate <-> Dihydroxyacetone phosphate + D-Glyceraldehyde in the cytosol. D Fructose 1 phosphate D glyceraldehyde 3 phosphate lyase (EC 4.1.2.13), encoded by WP_013279166.1.
- GTP + H+ + D-Mannose 1-phosphate -> GDP-D-mannose + Diphosphate in the cytosol. Mannose 1 phosphate guanylyltransferase (EC 2.7.7.13), encoded by WP_013277307.1.
- NAD+ + D-Sorbitol -> D-Fructose + H+ + NADH in the cytosol. D sorbitol dehydrogenase  D fructose producing (EC 1.1.1.15), encoded by WP_041667268.1.

Subsystem: Fructose and mannose metabolism